S-adenosylmethioninamine biosynthesis in Brachypodius melanocephalos

Class: Amine and polyamine biosynthesis. Proteins placed by automatic annotation (unreviewed entries).

Sub-pathway: S-adenosylmethioninamine from S-adenosyl-L-methionine
Step 1 of 1: adenosylmethionine decarboxylase (EC 4.1.1.50). Genes: Amd1 (BRAATR_R10181, A0A7K7MPL0)
  S-adenosyl-L-methionine + H(+) = S-adenosyl 3-(methylsulfanyl)propylamine + CO2 [RHEA:15981]
